Alanine and aspartate metabolism in Paenibacillus graminis RSA19
Subsystem of AGORA2 Paenibacillus graminis RSA19, a genome-scale metabolic model of Paenibacillus graminis RSA19, version 2.01. It holds 11 reactions and 28 genes.
Reactions are grouped by the subsystem they have in other AGORA2 strains.

reaction | equation | compartment | EC | gene rule | PMID
AGTi: Alanine glyoxylate aminotransferase (irreversible) | L-alanine + glyoxylate → Glycine + Pyruvate | cytoplasm | 2.6.1.44 | (Paenibacillus_graminis_RSA19.RAST.CDS.4288 or Paenibacillus_graminis_RSA19.RAST.CDS.616) and (Paenibacillus_graminis_RSA19.RAST.CDS.4288 or Paenibacillus_graminis_RSA19.RAST.CDS.616) | -
ALAD_R: Alanine dehydrogenase (EC 1.4.1.1) | L-alanine + H2O + NAD+ ⇌ H+ + NADH + Ammonium + Pyruvate | cytoplasm | 1.4.1.1 | Paenibacillus_graminis_RSA19.RAST.CDS.2334 or Paenibacillus_graminis_RSA19.RAST.CDS.3628 | -
ALAR: Alanine Racemase | L-alanine ⇌ D-alanine | cytoplasm | 5.1.1.1 | Paenibacillus_graminis_RSA19.RAST.CDS.6925 | -
ALAALA: D-alanine--D-alanine ligase (EC 6.3.2.4) | 2 D-alanine + ATP → ADP + D-Alanyl-D-alanine + H+ + phosphate | cytoplasm | 6.3.2.4 | - | -
DAAD: D-Amino acid dehydrogenase | D-alanine + FAD + H2O → FADH2 + Ammonium + Pyruvate | cytoplasm | 1.4.99.1 | Paenibacillus_graminis_RSA19.RAST.CDS.256 | -
ARGSL: Argininosuccinate Lyase | N(omega)-(L-Arginino)succinate ⇌ L-arginine + Fumarate | cytoplasm | 4.3.2.1 | Paenibacillus_graminis_RSA19.RAST.CDS.4180 | -
ARGSS: Argininosuccinate Synthase | L-aspartate + ATP + L-citrulline → AMP + N(omega)-(L-Arginino)succinate + H+ + Diphosphate | cytoplasm | 6.3.4.5 | Paenibacillus_graminis_RSA19.RAST.CDS.4179 | -
ASNS1: Asparagine Synthase (Glutamine-Hydrolysing) | L-aspartate + ATP + L-glutamine + H2O → AMP + L-asparagine + L-glutamate + H+ + Diphosphate | cytoplasm | 6.3.5.4 | Paenibacillus_graminis_RSA19.RAST.CDS.2729 | -
r0127: L-Asparagine Amidohydrolase / Cyanoamino Acid Metabolism / Nitrogen Metabolism Ec:3.5.1.1 Ec:3.5.1.38 | L-asparagine + H2O → L-aspartate + Ammonium | cytoplasm | 3.5.1.38 | Paenibacillus_graminis_RSA19.RAST.CDS.2089 | -
ASPT: L-aspartase | L-aspartate → Fumarate + Ammonium | cytoplasm | 4.3.1.1 | Paenibacillus_graminis_RSA19.RAST.CDS.7039 | -
ASPTA: Aspartate Transaminase | 2-Oxoglutarate + L-aspartate ⇌ L-glutamate + Oxaloacetate | cytoplasm | 2.6.1.1 | Paenibacillus_graminis_RSA19.RAST.CDS.4131 or Paenibacillus_graminis_RSA19.RAST.CDS.1877 or Paenibacillus_graminis_RSA19.RAST.CDS.4081 or Paenibacillus_graminis_RSA19.RAST.CDS.4301 or Paenibacillus_graminis_RSA19.RAST.CDS.5828 or Paenibacillus_graminis_RSA19.RAST.CDS.4195 or Paenibacillus_graminis_RSA19.RAST.CDS.4193 or Paenibacillus_graminis_RSA19.RAST.CDS.5970 or Paenibacillus_graminis_RSA19.RAST.CDS.1873 or Paenibacillus_graminis_RSA19.RAST.CDS.423 or Paenibacillus_graminis_RSA19.RAST.CDS.6495 or Paenibacillus_graminis_RSA19.RAST.CDS.6090 or Paenibacillus_graminis_RSA19.RAST.CDS.5466 or Paenibacillus_graminis_RSA19.RAST.CDS.5465 or Paenibacillus_graminis_RSA19.RAST.CDS.5609 or Paenibacillus_graminis_RSA19.RAST.CDS.5210 or Paenibacillus_graminis_RSA19.RAST.CDS.2216 | -

Genes: Paenibacillus_graminis_RSA19.RAST.CDS.4288, Paenibacillus_graminis_RSA19.RAST.CDS.616, Paenibacillus_graminis_RSA19.RAST.CDS.2334, Paenibacillus_graminis_RSA19.RAST.CDS.3628, Paenibacillus_graminis_RSA19.RAST.CDS.6925, Paenibacillus_graminis_RSA19.RAST.CDS.4180, Paenibacillus_graminis_RSA19.RAST.CDS.4179, Paenibacillus_graminis_RSA19.RAST.CDS.2729, Paenibacillus_graminis_RSA19.RAST.CDS.7039, Paenibacillus_graminis_RSA19.RAST.CDS.4131, Paenibacillus_graminis_RSA19.RAST.CDS.1877, Paenibacillus_graminis_RSA19.RAST.CDS.4081, Paenibacillus_graminis_RSA19.RAST.CDS.4301, Paenibacillus_graminis_RSA19.RAST.CDS.5828, Paenibacillus_graminis_RSA19.RAST.CDS.4195, Paenibacillus_graminis_RSA19.RAST.CDS.4193, Paenibacillus_graminis_RSA19.RAST.CDS.5970, Paenibacillus_graminis_RSA19.RAST.CDS.1873, Paenibacillus_graminis_RSA19.RAST.CDS.423, Paenibacillus_graminis_RSA19.RAST.CDS.6495, Paenibacillus_graminis_RSA19.RAST.CDS.6090, Paenibacillus_graminis_RSA19.RAST.CDS.5466, Paenibacillus_graminis_RSA19.RAST.CDS.5465, Paenibacillus_graminis_RSA19.RAST.CDS.5609, Paenibacillus_graminis_RSA19.RAST.CDS.5210, Paenibacillus_graminis_RSA19.RAST.CDS.2216, Paenibacillus_graminis_RSA19.RAST.CDS.256, Paenibacillus_graminis_RSA19.RAST.CDS.2089